(R)-pantothenate biosynthesis in Calditerricola satsumensis

Class: Cofactor biosynthesis. Proteins placed by automatic annotation (unreviewed entries).

Sub-pathway: (R)-pantoate from 3-methyl-2-oxobutanoate
Step 1 of 2: 3-methyl-2-oxobutanoate hydroxymethyltransferase (EC 2.1.2.11). Genes: panB (GCM10007043_07740, A0A8J3FA49)
  (6R)-5,10-methylene-5,6,7,8-tetrahydrofolate + 3-methyl-2-oxobutanoate + H2O = 2-dehydropantoate + (6S)-5,6,7,8-tetrahydrofolate [RHEA:11824]
Step 2 of 2: 2-dehydropantoate 2-reductase (EC 1.1.1.169). Genes: GCM10007043_02610 (A0A8J3B4A9)
  (R)-pantoate + NADP(+) = 2-dehydropantoate + NADPH + H(+) [RHEA:16233]

Sub-pathway: beta-alanine from L-aspartate
Step 1 of 1: aspartate 1-decarboxylase (EC 4.1.1.11). Genes: panD (GCM10007043_07760, A0A8J3B646)
  L-aspartate + H(+) = beta-alanine + CO2 [RHEA:19497]

Sub-pathway: (R)-pantothenate from (R)-pantoate and beta-alanine
Step 1 of 1: pantoate--beta-alanine ligase (AMP-forming) (EC 6.3.2.1). Genes: panC (GCM10007043_07750, A0A8J3B8T9)
  (R)-pantoate + beta-alanine + ATP = (R)-pantothenate + AMP + diphosphate + H(+) [RHEA:10912]
